Glycine biosynthesis in Desulfotruncus arcticus DSM 17038

Class: Amino-acid biosynthesis. Proteins placed by automatic annotation (unreviewed entries).

Sub-pathway: glycine from L-serine
Step 1 of 1: glycine hydroxymethyltransferase (EC 2.1.2.1). Genes: glyA (SAMN05660649_01768, A0A1I2S484), glyA (SAMN05660649_02947, A0A1I2VCI8)
  (6R)-5,10-methylene-5,6,7,8-tetrahydrofolate + glycine + H2O = (6S)-5,6,7,8-tetrahydrofolate + L-serine [RHEA:15481]
